One subsystem of KBase model GCF_000737515.1, a genome-scale metabolic model of Hymenobacter sp. APR13: 3 reactions and 3 genes.
The model file names no subsystems; reactions are grouped by the subsystem or pathway that their identifiers have in BiGG, VMH, KEGG or MetaCyc, so a group may be only a fragment of its pathway.

reaction | equation | compartment | EC | gene rule | PMID
fumarate reductase | Fumarate + 2-Demethylmenaquinol 8 <=> Succinate + 2-Demethylmenaquinone 8 | cytosol | 1.3.99.1 | N008_RS02000 or (N008_RS02005 and N008_RS02000) | -
fumarate reductase | Fumarate + Menaquinol 8 <=> Succinate + Menaquinone 8 | cytosol | 1.3.99.1 | N008_RS02000 or (N008_RS02005 and N008_RS02000) | -
Malate dehydrogenase (menaquinone 8 as acceptor) | L-Malate + Menaquinone 8 => Oxaloacetate + Menaquinol 8 | cytosol | 1.1.99.16 | N008_RS01200 | -

Subsystem: Citric Acid Cycle